Allograft rejection - Pongo abelii (Sumatran orangutan)
KEGG pathway pon05330
Organism: Pongo abelii (Sumatran orangutan) (Eukaryotes > Animals > Mammals > Primates)
Projected from a reference pathway through KEGG orthologs, so not all of it need apply to this organism.
Class: Human Diseases > Immune disease

Interactions and regulation (reference wiring, genes placed by orthology)
  DKFZP469M1914 group (DKFZP469M1914, DKFZP469I0912, 100432875 [MHC1], 100435133 [MHC1], 100435866 [MHC1], 100438533 [MHC1], 100440558 [MHC1], 100449631 [MHC1], 100450716 [MHC1], 100452132 [MHC1], 100456603 [MHC1]) activates 112128523 [TRBV].
  CD80/CD86 activates CD28.
  100438181 [MHC2] group (100438181 [MHC2], 100442225 [MHC2], 100442586 [MHC2], 100442956 [MHC2], POAB-DQA1, 100443682 [MHC2], 100443747 [MHC2], 100444477 [MHC2], 100448112 [MHC2], 100448477 [MHC2], 100449199 [MHC2], 100452885 [MHC2], 100453254 [MHC2], 100456477 [MHC2], 100456830 [MHC2], POAB-DQB1, 100458290 [MHC2], 100460187 [MHC2]) activates 112128523 [TRBV].
  CD40LG activates CD40.
  100431520 [IGH] group (100431520 [IGH], 100939054 [IGH], 100939231 [IGH], 100939294 [IGH]) binds DKFZP469I0912 group (DKFZP469M1914, DKFZP469I0912, 100432875 [MHC1], 100435133 [MHC1], 100435866 [MHC1], 100438533 [MHC1], 100440558 [MHC1], 100449631 [MHC1], 100450716 [MHC1], 100452132 [MHC1], 100456603 [MHC1], 100438181 [MHC2], 100442225 [MHC2], 100442586 [MHC2], 100442956 [MHC2], POAB-DQA1, 100443682 [MHC2], 100443747 [MHC2], 100444477 [MHC2], 100448112 [MHC2], 100448477 [MHC2], 100449199 [MHC2], 100452885 [MHC2], 100453254 [MHC2], 100456477 [MHC2], 100456830 [MHC2], POAB-DQB1, 100458290 [MHC2], 100460187 [MHC2]).

Genes
  GZMB (100432682): granzyme B isoform X1 [K01353; EC 3.4.21.79]
  TNF (100447558): tumor necrosis factor [K03156]
  CD40 (100460237): tumor necrosis factor receptor superfamily member 5 isoform X1 [K03160]
  CD40LG (100434130): CD40 ligand isoform X1 [K03161]
  FASLG (100461418): tumor necrosis factor ligand superfamily member 6 isoform X1 [K04389]
  IFNG (100444043): interferon gamma [K04687]
  IL12A (100444807): interleukin-12 subunit alpha [K05406]
  CD80 (100441390): T-lymphocyte activation antigen CD80 [K05412]
  CD86 (100432838): T-lymphocyte activation antigen CD86 isoform X1 [K05413]
  IL12B (100435254): interleukin-12 subunit beta isoform X1 [K05425]
  IL5 (100450694): interleukin-5 [K05428]
  IL2 (100455248): interleukin-2 [K05429]
  IL4 (100451705): interleukin-4 isoform X1 [K05430]
  IL10 (100446386): interleukin-10 [K05443]
  CD28 (100450920): T-cell-specific surface glycoprotein CD28 isoform X2 [K06470]
  DKFZP469M1914 (100173719): major histocompatibility complex, class I, C precursor [K06751]
  DKFZP469I0912 (100189734): DKFZP469I0912 protein isoform X1 [K06751]
  100432875: HLA class I histocompatibility antigen, alpha chain F isoform X1 [K06751]
  100435133: saoe class I histocompatibility antigen, A alpha chain-like [K06751]
  100435866: popy Class I histocompatibility antigen, A-1 alpha chain [K06751]
  100438533: patr class I histocompatibility antigen, B-2 alpha chain isoform X1 [K06751]
  100440558: popy class I histocompatibility antigen, alpha chain E isoform X3 [K06751]
  100449631: LOW QUALITY PROTEIN: patr class I histocompatibility antigen, A-126 alpha chain-like [K06751]
  100450716: HLA class I histocompatibility antigen, alpha chain G isoform X1 [K06751]
  100452132: class I histocompatibility antigen, Gogo-B*0102 alpha chain isoform X1 [K06751]
  100456603: LOW QUALITY PROTEIN: patr class I histocompatibility antigen, A-126 alpha chain-like [K06751]
  100438181: HLA class II histocompatibility antigen, DP alpha 1 chain [K06752]
  100442225: HLA class II histocompatibility antigen, DRB1-4 beta chain isoform X1 [K06752]
  100442586: HLA class II histocompatibility antigen, DQ beta 2 chain isoform X1 [K06752]
  100442956: HLA class II histocompatibility antigen, DQ alpha 2 chain [K06752]
  POAB-DQA1 (100443317): HLA class II histocompatibility antigen, DQ alpha 2 chain [K06752]
  100443682: HLA class II histocompatibility antigen, DO beta chain [K06752]
  100443747: HLA class II histocompatibility antigen, DRB1-9 beta chain isoform X1 [K06752]
  100444477: HLA class II histocompatibility antigen, DP beta 1 chain isoform X1 [K06752]
  100448112: HLA class II histocompatibility antigen, DM alpha chain isoform X1 [K06752]
  100448477: HLA class II histocompatibility antigen, DM beta chain [K06752]
  100449199: LOW QUALITY PROTEIN: RLA class II histocompatibility antigen, DP alpha-1 chain-like [K06752]
  100452885: MHC class II antigen [K06752]
  100453254: HLA class II histocompatibility antigen, DRB1-11 beta chain isoform X1 [K06752]
  100456477: HLA class II histocompatibility antigen, DR beta 5 chain isoform X1 [K06752]
  100456830: HLA class II histocompatibility antigen, DR beta 4 chain-like [K06752]
  POAB-DQB1 (100457574): HLA class II histocompatibility antigen, DQ beta 1 chain isoform X3 [K06752]
  100458290: HLA class II histocompatibility antigen, DO alpha chain [K06752]
  100460187: HLA class II histocompatibility antigen, DR alpha chain [K06752]
  100431520: immunoglobulin delta heavy chain-like [K06856]
  100939054: immunoglobulin heavy variable 1-69-2 [K06856]
  100939231: Ig heavy chain V region MOPC 141 [K06856]
  100939294: uncharacterized protein LOC100939294 [K06856]
  PRF1 (100452870): perforin 1 [K07818]
  112128523: T-cell receptor beta chain V region [K10785]
